Pathway: Glucosinolate biosynthesis - Andrographis paniculata
KEGG pathway apan00966
Organism: Andrographis paniculata (Eukaryotes > Plants > Eudicots > Acanthus family)
Derived from the reference map by orthology, which does not show that the pathway is active here.
Class: Metabolism > Biosynthesis of other secondary metabolites

Reactions
L-Leucine <=> 4-Methyl-2-oxopentanoate. L-Leucine + 2-Oxoglutarate <=> 4-Methyl-2-oxopentanoate + L-Glutamate (R01090, EC 2.6.1.42). Catalysed by branched-chain amino acid aminotransferase: 127246857, 127258604.
L-Valine <=> 3-Methyl-2-oxobutanoic acid. L-Valine + 2-Oxoglutarate <=> 3-Methyl-2-oxobutanoic acid + L-Glutamate (R01214, EC 2.6.1.42). Catalysed by branched-chain amino acid aminotransferase: 127246857, 127258604.
L-Isoleucine <=> (S)-3-Methyl-2-oxopentanoic acid. L-Isoleucine + 2-Oxoglutarate <=> (S)-3-Methyl-2-oxopentanoic acid + L-Glutamate (R02199, EC 2.6.1.42). Catalysed by branched-chain amino acid aminotransferase: 127246857, 127258604.
Indolylmethylthiohydroximate => Indolylmethyl-desulfoglucosinolate. Indolylmethylthiohydroximate + UDP-glucose <=> Indolylmethyl-desulfoglucosinolate + UDP (R08164, EC 2.4.1.195). Catalysed by N-hydroxythioamide S-beta-glucosyltransferase: 127245540, 127253537.
2-(2'-Methylthio)ethylmalic acid <=> 3-(2'-Methylthio)ethylmalic acid (R08620, EC 4.2.1.170). Catalysed by 3-isopropylmalate/(R)-2-methylmalate dehydratase large subunit: 127264745, 127266444.
2-Oxo-5-methylthiopentanoic acid <=> Homomethionine. 2-Oxo-5-methylthiopentanoic acid + L-Amino acid <=> Homomethionine + 2-Oxo acid (R08622, EC 2.6.1.-). Catalysed by branched-chain amino acid aminotransferase: 127246857, 127258604.
4-Methylthiobutylthiohydroximate => 3-Methylthiopropyl-desulfoglucosinolate. 4-Methylthiobutylthiohydroximate + UDP-glucose <=> 3-Methylthiopropyl-desulfoglucosinolate + UDP (R08668, EC 2.4.1.195). Catalysed by N-hydroxythioamide S-beta-glucosyltransferase: 127245540, 127253537.
2-(3'-Methylthio)propylmalic acid <=> 3-(3'-Methylthio)propylmalic acid (R08624, EC 4.2.1.170). Catalysed by 3-isopropylmalate/(R)-2-methylmalate dehydratase large subunit: 127264745, 127266444.
2-Oxo-6-methylthiohexanoic acid <=> Dihomomethionine. 2-Oxo-6-methylthiohexanoic acid + L-Amino acid <=> Dihomomethionine + 2-Oxo acid (R08626, EC 2.6.1.-). Catalysed by branched-chain amino acid aminotransferase: 127246857, 127258604.
2-(4'-Methylthio)butylmalic acid <=> 3-(4'-Methylthio)butylmalic acid (R08628, EC 4.2.1.170). Catalysed by 3-isopropylmalate/(R)-2-methylmalate dehydratase large subunit: 127264745, 127266444.
2-(5'-Methylthio)pentylmalic acid <=> 3-(5'-Methylthio)pentylmalic acid (R08634, EC 4.2.1.170). Catalysed by 3-isopropylmalate/(R)-2-methylmalate dehydratase large subunit: 127264745, 127266444.
2-(6'-Methylthio)hexylmalic acid <=> 3-(6'-Methylthio)hexylmalic acid (R08641, EC 4.2.1.170). Catalysed by 3-isopropylmalate/(R)-2-methylmalate dehydratase large subunit: 127264745, 127266444.
2-(7'-Methylthio)heptylmalic acid <=> 3-(7'-Methylthio)heptylmalic acid (R08645, EC 4.2.1.170). Catalysed by 3-isopropylmalate/(R)-2-methylmalate dehydratase large subunit: 127264745, 127266444.
Phenylacetothiohydroximate => Benzyl-desulfoglucosinolate. UDP-glucose + Phenylacetothiohydroximate <=> UDP + Desulfoglucotropeolin (R03213, EC 2.4.1.195). Catalysed by N-hydroxythioamide S-beta-glucosyltransferase: 127245540, 127253537.
